Clusters of the STRING functional association network
Organism: Sus scrofa

Mixed, incl. Domain of unknown function (DUF4553), and tRNA (m5U54) methyltransferase activity: NR6A1, PLAG1, C1QL3, PARD3B, ALKBH7, LCORL, TRMT2B
Mixed, incl. TRIM45/56/19, and Frag1/DRAM/Sfk1: SYT9, TRIM45, TMEM150A, ALPK3, CCDC174, SLC25A44
Mixed, incl. CD164-related protein, and Beta-hexosaminidase-like, domain 2: CD164L2, LRRC66, SUSD3, ACBD7, NAGLU, CCER2
Mixed, incl. MICOS complex, and Metaxin, glutathione S-transferase domain: DNAJC11, MICOS13, MICOS10, MTX2, LOC100157285, APOO, CHCHD3, CHCHD6, A0A287A9W3_PIG, ZNF248, A0A287AK69_PIG, A0A287AQI8_PIG, A0A287BL36_PIG, A0A287BNT9_PIG, ENSSSCP00000058993, APOOL, IMMT
Mixed, incl. Apolipoprotein F, and SUZ domain: APOF-2, CDHR4, A0A287A2Y2_PIG, R3HDM1, MON1A, SLC39A5, OR10P1, APOF
Mostly uncharacterized, incl. GCM, small domain, and Nephrin family interactions: PPFIBP1, LRFN2, TPPP3, HR, MID2, LOC100511620, ELF5, FBXW9, KIRREL3, DNAJB9, FLVCR2, ALS2CL, LOC100620388, PIR, DMTF1, CELF2, LOC100620101, GCM1, LOC106509349, A0A287A5K3_PIG, GCM2, KDM4C, FOXI3, PRTG, SBF1, CFAP299, LOC106509347, A0A287BA42_PIG, ZNF280D, SLC33A1, ARID3B, NPAS3, KIRREL2, CLEC16A, WDR44, FARP1
Mostly uncharacterized, incl. acetyl-CoA transport, and Myotubularin protein: LRFN2, TPPP3, MID2, LOC100511620, DNAJB9, FLVCR2, LOC100620388, PIR, CELF2, LOC100620101, LOC106509349, A0A287A5K3_PIG, KDM4C, PRTG, SBF1, CFAP299, LOC106509347, A0A287BA42_PIG, ZNF280D, SLC33A1, CLEC16A, WDR44, FARP1
Mostly uncharacterized, incl. acetyl-CoA transport, and Myotubularin protein: LRFN2, TPPP3, MID2, DNAJB9, CELF2, A0A287A5K3_PIG, KDM4C, PRTG, SBF1, CFAP299, ZNF280D, SLC33A1, FARP1
Mixed, incl. Myotubularin protein , and CELF1/2, RNA recognition motif 2: TPPP3, CELF2, KDM4C, SBF1, CFAP299, ZNF280D, FARP1
MICOS complex: DNAJC11, MICOS10, MTX2, APOO, CHCHD3, CHCHD6, A0A287AK69_PIG, A0A287BNT9_PIG, APOOL, IMMT
Mixed, incl. Heme export, and Endolysosome membrane: LOC100511620, FLVCR2, LOC100620388, PIR, LOC100620101, LOC106509349, LOC106509347, A0A287BA42_PIG, CLEC16A, WDR44
Mixed, incl. Heme export, and Endolysosome membrane: FLVCR2, LOC100620388, PIR, CLEC16A, WDR44
Mixed, incl. GCM, small domain, and Nephrin family interactions: PPFIBP1, HR, ELF5, FBXW9, KIRREL3, ALS2CL, DMTF1, GCM1, GCM2, FOXI3, ARID3B, NPAS3, KIRREL2
Mixed, incl. Nephrin family interactions, and Liprin-beta, SAM domain repeat 3: PPFIBP1, KIRREL3, ALS2CL, DMTF1, ARID3B, KIRREL2
MICOS complex: APOO, CHCHD6, A0A287BNT9_PIG, APOOL, IMMT
GCM, small domain, and Histone demethylase JHDM2-like: HR, ELF5, GCM1, GCM2, FOXI3
Mostly uncharacterized, incl. Protein kinase 5 complex, and Transmembrane protein 230: ERICH3, SLC35D3, DNAJC5B, QPCT, F1RWE7_PIG, KLHL26, CDK5R1, ZNF287, CDK5, CDK5R2, ZNF624, GLG1, PLA2G2A, PNKD, SLC48A1, TMEM230, LRRD1, FBXO46, LIMA1, LOC100153543, LUZP1, PCDH10, CD276, ZCCHC24, A0A287B0H3_PIG, LOC102159509, CCDC88A, OR2D2, CHI3L1, ODF3L2, MRAS, ZFP1, PLEKHA3, OR10A4, BTG3, ARRDC2, ATP8A1, PLCD4
Mostly uncharacterized, incl. Protein kinase 5 complex, and F-box only protein 34/46: ERICH3, DNAJC5B, QPCT, F1RWE7_PIG, KLHL26, CDK5R1, CDK5, CDK5R2, PLA2G2A, SLC48A1, LRRD1, FBXO46, LIMA1, LUZP1, ZCCHC24, OR2D2, CHI3L1, ODF3L2, MRAS, PLEKHA3, OR10A4, ARRDC2, ATP8A1, PLCD4
Mostly uncharacterized, incl. Phosphatidylserine flippase activity, and PH domain containing protein Boi1/Boi2-like: F1RWE7_PIG, PLA2G2A, SLC48A1, LRRD1, LIMA1, LUZP1, OR2D2, CHI3L1, MRAS, PLEKHA3, OR10A4, ATP8A1
Mixed, incl. Phosphatidylserine flippase activity, and PH domain containing protein Boi1/Boi2-like: SLC48A1, LRRD1, OR2D2, MRAS, PLEKHA3, OR10A4, ATP8A1
Mixed, incl. Protein kinase 5 complex, and F-box only protein 34/46: ERICH3, DNAJC5B, QPCT, KLHL26, CDK5R1, CDK5, CDK5R2, FBXO46, ZCCHC24, ODF3L2, ARRDC2, PLCD4
Mixed, incl. Peptidyl-glutamine modification, and Sperm-tail PG-rich repeat: ERICH3, QPCT, KLHL26, ODF3L2, PLCD4
Protein kinase 5 complex, and F-box only protein 34/46: DNAJC5B, CDK5R1, CDK5, CDK5R2, FBXO46
Mixed, incl. Transmembrane protein 230, and BTG family: SLC35D3, GLG1, PNKD, TMEM230, LOC100153543, PCDH10, CD276, A0A287B0H3_PIG, CCDC88A, ZFP1, BTG3
Mixed, incl. Transmembrane protein 230, and Hydroxyacylglutathione hydrolase activity: SLC35D3, PNKD, TMEM230, PCDH10, CD276, A0A287B0H3_PIG
Mixed, incl. BAR domain, and F-BAR domain: ERFL, SH3GLB1, MSR1, TAOK3, STK32C, FGD1, ARHGAP4, C2CD2L, F1SF13_PIG, STK10, TAOK1, FGD3, SH3BP1, ASAP3, F1RPI1_PIG, FCHSD1, CC2D1B, TAOK2, ZNRD2, PHRF1, SH3GLB2, ZNF768, ARHGEF37, PACSIN2, SCAF1, TCEA2, DNMBP, SNX24, PACSIN1, FHOD1, R3HDM2, USP36, A0A287AQQ3_PIG, PACSIN3, ODF2L, DOC2A, ASAP1, ASAP2, TLCD3B, A0A287BB24_PIG, ARHGAP17, CAPN13, KCTD13, ZSCAN12, ZNF329, C3H16orf54, SPN, ARHGAP44
Mixed, incl. BAR domain, and F-BAR domain: SH3GLB1, MSR1, ARHGAP4, F1SF13_PIG, STK10, SH3BP1, ASAP3, F1RPI1_PIG, FCHSD1, CC2D1B, SH3GLB2, ZNF768, PACSIN2, DNMBP, PACSIN1, FHOD1, USP36, PACSIN3, ODF2L, ASAP1, ASAP2, ARHGAP17, CAPN13, ZSCAN12, ARHGAP44
Mixed, incl. BAR domain, and PACSIN1/PACSIN2, SH3 domain: SH3GLB1, ARHGAP4, F1SF13_PIG, STK10, ASAP3, F1RPI1_PIG, FCHSD1, SH3GLB2, ZNF768, PACSIN2, DNMBP, PACSIN1, USP36, PACSIN3, ODF2L, ASAP1, ASAP2, CAPN13, ZSCAN12
Mixed, incl. ASAP, PH domain, and PACSIN1/PACSIN2, SH3 domain: F1SF13_PIG, STK10, ASAP3, FCHSD1, ZNF768, PACSIN2, DNMBP, PACSIN1, USP36, PACSIN3, ASAP1, ASAP2
Mixed, incl. PACSIN1/PACSIN2, SH3 domain, and Polo kinase kinase: F1SF13_PIG, STK10, FCHSD1, PACSIN2, PACSIN1, PACSIN3
Mixed, incl. Rho GTPase-activating protein 17/44/SH3BP1-like, and Freud, C2 domain: MSR1, SH3BP1, CC2D1B, FHOD1, ARHGAP17, ARHGAP44
Mixed, incl. FGD1-4, C-terminal PH domain, and Mitotic G2 DNA damage checkpoint signaling: ERFL, TAOK3, STK32C, FGD1, C2CD2L, TAOK1, FGD3, TAOK2, ZNRD2, PHRF1, ARHGEF37, SCAF1, TCEA2, SNX24, R3HDM2, A0A287AQQ3_PIG, DOC2A, TLCD3B, A0A287BB24_PIG, KCTD13, ZNF329, C3H16orf54, SPN
Mostly uncharacterized, incl. Dendritic growth cone, and C2 domain-containing protein 2-like: ERFL, TAOK3, C2CD2L, TAOK1, TAOK2, ZNRD2, PHRF1, SCAF1, A0A287AQQ3_PIG, DOC2A, A0A287BB24_PIG, KCTD13, C3H16orf54
Mixed, incl. RNA polymerase II C-terminal domain binding, and Mitotic G2 DNA damage checkpoint signaling: ERFL, TAOK3, TAOK1, ZNRD2, PHRF1, SCAF1
Mixed, incl. Dendritic growth cone, and C2 domain-containing protein 2-like: C2CD2L, TAOK2, DOC2A, A0A287BB24_PIG, KCTD13, C3H16orf54
Mixed, incl. FGD1-4, C-terminal PH domain, and SUZ domain: STK32C, FGD1, FGD3, ARHGEF37, TCEA2, SNX24, R3HDM2, TLCD3B, ZNF329, SPN
Mixed, incl. BAR domain, and C2C2 Zinc finger: ARHGEF37, TCEA2, SNX24, TLCD3B, SPN
Mostly uncharacterized, incl. FCH domain, and Heparan sulfate sulfotransferase: CCDC88C, C2CD4B, TSACC, BNIPL, MSMB, ACPP, GAL3ST3, I3LLG5_PIG, KBTBD11, GDPD5, INAVA, KTN1, TCEAL4, HS3ST3B1, HS3ST3A1, BARX2, PIP, LRRC70, SRGAP3, SRGAP1, SERPINB6, XKR4, AZGP1, KMT5B, SRGAP2, CCDC102A, ARMH4
Mixed, incl. Heparan sulfate sulfotransferase, and Galactose-3-O-sulfotransferase: TSACC, MSMB, ACPP, GAL3ST3, KBTBD11, INAVA, TCEAL4, HS3ST3B1, HS3ST3A1, PIP, LRRC70, SERPINB6, XKR4, AZGP1, ARMH4
Mixed, incl. Heparan sulfate sulfotransferase, and Phosphatidylserine exposure on apoptotic cell surface: TSACC, TCEAL4, HS3ST3B1, HS3ST3A1, XKR4, ARMH4
